Pathway: Tryptophan metabolism - Melioribacter roseus
KEGG pathway mro00380
Organism: Melioribacter roseus (Prokaryotes > Bacteria > Ignavibacteriota > Melioribacter)
Projected from a reference pathway through KEGG orthologs, so not all of it need apply to this organism.
Class: Metabolism > Amino acid metabolism

Reactions
* 5-Hydroxy-L-tryptophan => Serotonin. 5-Hydroxy-L-tryptophan <=> Serotonin + CO2 (R02701, EC 4.1.1.28). Catalysed by aromatic-L-amino-acid/L-tryptophan decarboxylase: MROS_1175.
* L-Tryptophan => Tryptamine. L-Tryptophan <=> Tryptamine + CO2 (R00685, EC 4.1.1.105, 4.1.1.28). Catalysed by aromatic-L-amino-acid/L-tryptophan decarboxylase: MROS_1175.
* 3-Hydroxyanthranilate => Cinnavalininate. 2 3-Hydroxyanthranilate + 4 Oxygen <=> Cinnavalininate + 2 Superoxide + 2 Hydrogen peroxide + 2 H+ (R02670, EC 1.11.1.21). Catalysed by catalase-peroxidase: MROS_1391.
* 2-Oxoadipate => Glutaryl-CoA. 2-Oxoadipate + CoA + NAD+ <=> Glutaryl-CoA + CO2 + NADH + H+ (R01933, EC 1.2.1.-). Catalysed by dihydrolipoyl dehydrogenase: MROS_0857.
* Glutaryl-CoA => Crotonoyl-CoA. Glutaryl-CoA + Electron-transferring flavoprotein <=> Crotonoyl-CoA + Reduced electron-transferring flavoprotein + CO2 (R02488, EC 1.3.8.6). Catalysed by glutaryl-CoA dehydrogenase: MROS_2438.
* Acetoacetyl-CoA => Acetyl-CoA. 2 Acetyl-CoA <=> CoA + Acetoacetyl-CoA (R00238, EC 2.3.1.9). Catalysed by acetyl-CoA C-acetyltransferase: MROS_2203.
* 5-Hydroxykynurenine => 5-Hydroxykynurenamine. 5-Hydroxykynurenamine + CO2 <=> 5-Hydroxykynurenine (R04909, EC 4.1.1.28). Catalysed by aromatic-L-amino-acid/L-tryptophan decarboxylase: MROS_1175.
